Organism: Phyllostachys edulis
Source: MapMan bin assignment (PLAZA 5.0)

Genes assigned to this bin (3):
- PH02Gene10917
- PH02Gene16279
- PH02Gene24377

MapMan bin: Protein biosynthesis > ribosome biogenesis > rRNA biosynthesis > post-transcriptional rRNA modification > methylation > C/D small nucleolar ribonucleoprotein (snoRNP) rRNA methylation complex > methyltransferase component Nop1/fibrillarin
Identifier: 17.1.1.2.1.5.1
Parent bin: Protein biosynthesis > ribosome biogenesis > rRNA biosynthesis > post-transcriptional rRNA modification > methylation > C/D small nucleolar ribonucleoprotein (snoRNP) rRNA methylation complex
